Isoprenoid biosynthesis in Rothia dentocariosa ATCC 17931

Genome GCF_000164695.2 (Actinomycetota); 10 of 18 orthologous groups present.

- GlpA, Glycerol-3-phosphate dehydrogenase (COG0578; EC 1.1.5.3): HMPREF0733_RS07825 (WP_013398820.1, 588 aa)
  a quinone + sn-glycerol 3-phosphate = dihydroxyacetone phosphate + a quinol
- GpsA, Glycerol-3-phosphate dehydrogenase (COG0240; EC 1.1.1.94): HMPREF0733_RS10265 (WP_013399250.1, 370 aa)
  (1) sn-glycerol 3-phosphate + NAD(+) = dihydroxyacetone phosphate + NADH + H(+). (2) sn-glycerol 3-phosphate + NADP(+) = dihydroxyacetone phosphate + NADPH + H(+)
- LldD, Isopentenyl-diphosphate delta-isomerase (COG1304; EC 5.3.3.2): HMPREF0733_RS01155 (WP_013397582.1, 376 aa), HMPREF0733_RS06120 (WP_013398503.1, 412 aa)
  isopentenyl diphosphate = dimethylallyl diphosphate
- Dxr, 1-deoxy-D-xylulose 5-phosphate reductoisomerase (COG0743; EC 1.1.1.267): HMPREF0733_RS07295 (WP_013398727.1, 442 aa)
  2-C-methyl-D-erythritol 4-phosphate + NADP(+) = 1-deoxy-D-xylulose 5-phosphate + NADPH + H(+)
- IspA, Geranylgeranyl pyrophosphate synthase (COG0142; EC 2.5.1.10): HMPREF0733_RS01935 (WP_041321540.1, 353 aa), HMPREF0733_RS07900 (WP_013398833.1, 380 aa)
  isopentenyl diphosphate + (2E)-geranyl diphosphate = (2E,6E)-farnesyl diphosphate + diphosphate
- IspD, 2-C-methyl-D-erythritol 4-phosphate cytidylyltransferase (COG1211; EC 2.7.7.60): HMPREF0733_RS05970 (WP_013398481.1, 256 aa)
  2-C-methyl-D-erythritol 4-phosphate + CTP + H(+) = 4-CDP-2-C-methyl-D-erythritol + diphosphate
- IspE, 4-diphosphocytidyl-2-C-methyl-D-erythritol 2-phosphate synthase (COG1947; EC 2.7.1.148): HMPREF0733_RS06680 (WP_041321699.1, 334 aa)
  4-CDP-2-C-methyl-D-erythritol + ATP = 4-CDP-2-C-methyl-D-erythritol 2-phosphate + ADP + H(+)
- IspF, 2-C-methyl-D-erythritol 2,4-cyclodiphosphate synthase (COG0245; EC 4.6.1.12): HMPREF0733_RS05975 (WP_013398482.1, 174 aa)
  4-CDP-2-C-methyl-D-erythritol 2-phosphate = 2-C-methyl-D-erythritol 2,4-cyclic diphosphate + CMP
- IspG, 4-hydroxy-3-methylbut-2-enyl diphosphate synthase IspG/GcpE (COG0821; EC 1.17.7.1;EC 1.17.7.3): HMPREF0733_RS07305 (WP_080513870.1, 380 aa)
  (2E)-4-hydroxy-3-methylbut-2-enyl diphosphate + 2 oxidized [2Fe-2S]-[ferredoxin] + H2O = 2-C-methyl-D-erythritol 2,4-cyclic diphosphate + 2 reduced [2Fe-2S]-[ferredoxin] + H(+); (2E)-4-hydroxy-3-methylbut-2-enyl diphosphate + oxidized [flavodoxin] + H2O + 2 H(+) = 2-C-methyl-D-erythritol 2,4-cyclic diphosphate + reduced [flavodoxin]
- IspH, 4-Hydroxy-3-methylbut-2-enyl diphosphate reductase IspH (COG0761; EC 1.17.7.4): HMPREF0733_RS00940 (WP_013397544.1, 361 aa)
  (1) isopentenyl diphosphate + 2 oxidized [2Fe-2S]-[ferredoxin] + H2O = (2E)-4-hydroxy-3-methylbut-2-enyl diphosphate + 2 reduced [2Fe-2S]-[ferredoxin] + 2 H(+). (2) dimethylallyl diphosphate + 2 oxidized [2Fe-2S]-[ferredoxin] + H2O = (2E)-4-hydroxy-3-methylbut-2-enyl diphosphate + 2 reduced [2Fe-2S]-[ferredoxin] + 2 H(+)
Not found in this genome: DAK1 (COG2376), GldA (COG0371), PksG (COG3425), HMG1 (COG1257), ERG12 (COG1577), ERG8 (COG3890), MVD1 (COG3407), Idi (COG1443)
